Sulfur metabolism - Fusobacterium nucleatum subsp. nucleatum ATCC 25586
KEGG pathway fnu00920
Organism: Fusobacterium nucleatum subsp. nucleatum ATCC 25586 (Prokaryotes > Bacteria > Fusobacteriota > Fusobacterium)
Genes are placed on KEGG's reference pathway by orthology. The organism may not use every step.
Class: Metabolism > Energy metabolism

Reactions:
- 3'-Phosphoadenylyl sulfate => Sulfite. Thioredoxin + 3'-Phosphoadenylyl sulfate <=> Thioredoxin disulfide + Sulfite + Adenosine 3',5'-bisphosphate (R02021, EC 1.8.4.8). Catalysed by phosphoadenosine phosphosulfate reductase: FN0444.
- O-Acetyl-L-serine + Hydrogen sulfide => L-Cysteine. O-Acetyl-L-serine + Hydrogen sulfide <=> L-Cysteine + Acetate (R00897, EC 2.5.1.47). Catalysed by cysteine synthase: FN1055, FN1220.
- 3'-Phosphoadenylyl sulfate => Adenylyl sulfate. 3'-Phosphoadenylyl sulfate + H2O <=> Adenylyl sulfate + Orthophosphate (R00508, EC 3.1.3.7). Catalysed by bifunctional oligoribonuclease and PAP phosphatase NrnA: FN1011.
- O-Succinyl-L-homoserine + Hydrogen sulfide => Succinate + L-Homocysteine. O-Succinyl-L-homoserine + Hydrogen sulfide <=> L-Homocysteine + Succinate (R01288, EC 2.5.1.48). Catalysed by cystathionine gamma-synthase: FN1745.

Modules complete in this genome:
- Sulfur reduction, sulfur => sulfide (M00986)
